One subsystem of EMBL GEMs Tropicimonas isoalkanivorans DSM 19548, a genome-scale metabolic model of Tropicimonas isoalkanivorans DSM 19548: 3 reactions and 2 genes.
The model file names no subsystems; reactions are grouped by the subsystem or pathway that their identifiers have in BiGG, VMH, KEGG or MetaCyc, so a group may be only a fragment of its pathway.

- ATP + Butyrate (n-C4:0) => ADP + Butanoyl phosphate in the cytosol. Butyrate kinase (EC 2.7.2.7), no gene assigned.
- Butanoyl-CoA + Phosphate <=> CoA + Butanoyl phosphate in the cytosol. Phosphate butyryltransferase (EC 2.3.1.19), encoded by WP_093362241.1.
- CO2 + H2O <=> H+ + Bicarbonate in the cytosol. HCO3 equilibration reaction (EC 4.2.1.1), encoded by WP_093362094.1 (can also be spontaneous).

Subsystem: Butanoate metabolism